Pathway: Thiamine metabolism - Variibacter gotjawalensis
KEGG pathway vgo00730
Organism: Variibacter gotjawalensis (Prokaryotes > Bacteria > Alphaproteobacteria > Variibacter)
The steps and any description are KEGG's general ones. This genome's genes are matched to them by orthology.
Class: Metabolism > Metabolism of cofactors and vitamins

## Thiamine biosynthesis, prokaryotes, AIR (+ DXP/glycine) => TMP/TPP (module M00895, partly present)
1. Sulfur-carrier protein => Adenylyl-[sulfur-carrier protein]. Reaction R07459. No gene is listed for this step.
2. Adenylyl-[sulfur-carrier protein] => Thiocarboxy-[sulfur-carrier protein]. Reaction R07461. No gene is listed for this step.
3. New starting compound: Glycine => Iminoglycine. Glycine + Oxygen <=> Iminoglycine + Hydrogen peroxide (R07463, EC 1.4.3.19). Catalysed by glycine oxidase: hcnC_2 (GJW-30_1_02853).
4. 1-Deoxy-D-xylulose 5-phosphate + Iminoglycine + Thiocarboxy-[sulfur-carrier protein] => 2-[(2R,5Z)-2-Carboxy-4-methylthiazol-5(2H)-ylidene]ethyl phosphate. 1-Deoxy-D-xylulose 5-phosphate + Iminoglycine + Thiocarboxy-[sulfur-carrier protein] <=> 2-[(2R,5Z)-2-Carboxy-4-methylthiazol-5(2H)-ylidene]ethyl phosphate + Sulfur-carrier protein + 2 H2O (R10247, EC 2.8.1.10). Catalysed by thiazole synthase: thiG (GJW-30_1_02855).
5. 2-[(2R,5Z)-2-Carboxy-4-methylthiazol-5(2H)-ylidene]ethyl phosphate => 2-(2-Carboxy-4-methylthiazol-5-yl)ethyl phosphate. Reaction R09977. No gene is listed for this step.
6. New starting compound: Aminoimidazole ribotide => 4-Amino-2-methyl-5-(phosphooxymethyl)pyrimidine. Aminoimidazole ribotide + S-Adenosyl-L-methionine <=> 4-Amino-2-methyl-5-(phosphooxymethyl)pyrimidine + 5'-Deoxyadenosine + L-Methionine + Formate + CO (R03472, EC 4.1.99.17). Catalysed by phosphomethylpyrimidine synthase: thiC (GJW-30_1_02431).
7. 4-Amino-2-methyl-5-(phosphooxymethyl)pyrimidine => 4-Amino-5-hydroxymethyl-2-methylpyrimidine diphosphate. ATP + 4-Amino-2-methyl-5-(phosphooxymethyl)pyrimidine <=> ADP + 4-Amino-5-hydroxymethyl-2-methylpyrimidine diphosphate (R04509, EC 2.7.4.7). Catalysed by hydroxymethylpyrimidine/phosphomethylpyrimidine kinase: thiD (GJW-30_1_02209).
8. 4-Amino-5-hydroxymethyl-2-methylpyrimidine diphosphate + 2-(2-Carboxy-4-methylthiazol-5-yl)ethyl phosphate => Thiamin monophosphate. 4-Amino-5-hydroxymethyl-2-methylpyrimidine diphosphate + 2-(2-Carboxy-4-methylthiazol-5-yl)ethyl phosphate <=> Thiamin monophosphate + Diphosphate + CO2 (R10712, EC 2.5.1.3). Catalysed by thiamine-phosphate pyrophosphorylase: thiE_1 (GJW-30_1_02208), GJW-30_1_02581, thiE_2 (GJW-30_1_02856).
9. Thiamin monophosphate => Thiamin diphosphate. ATP + Thiamin monophosphate <=> ADP + Thiamin diphosphate (R00617, EC 2.7.4.16). Catalysed by thiamine-monophosphate kinase: thiL (GJW-30_1_03115).

## Thiamine salvage pathway, HMP/HET => TMP (module M00899, partly present)
1. 5-(2-Hydroxyethyl)-4-methylthiazole => 4-Methyl-5-(2-phosphooxyethyl)thiazole. Reaction R04448. No gene is listed for this step.
2. New starting compound: 4-Amino-5-hydroxymethyl-2-methylpyrimidine => 4-Amino-2-methyl-5-(phosphooxymethyl)pyrimidine. ATP + 4-Amino-5-hydroxymethyl-2-methylpyrimidine <=> ADP + 4-Amino-2-methyl-5-(phosphooxymethyl)pyrimidine (R03471, EC 2.7.1.49). Catalysed by hydroxymethylpyrimidine/phosphomethylpyrimidine kinase: thiD.
3. 4-Amino-2-methyl-5-(phosphooxymethyl)pyrimidine => 4-Amino-5-hydroxymethyl-2-methylpyrimidine diphosphate. Reaction R04509 (thiD), as in step 7 of module M00895.
4. 4-Amino-5-hydroxymethyl-2-methylpyrimidine diphosphate + 4-Methyl-5-(2-phosphooxyethyl)thiazole => Thiamin monophosphate. 4-Amino-5-hydroxymethyl-2-methylpyrimidine diphosphate + 4-Methyl-5-(2-phosphooxyethyl)thiazole <=> Diphosphate + Thiamin monophosphate (R03223, EC 2.5.1.3). Catalysed by thiamine-phosphate pyrophosphorylase: thiE_1, GJW-30_1_02581, thiE_2.

## Further reactions
* Thiamin diphosphate => Thiamin triphosphate. Thiamin diphosphate + ADP <=> Thiamin triphosphate + AMP (R11319, EC 2.7.4.3). Catalysed by adenylate kinase: adk (GJW-30_1_03582).
* Thiamine => 4-Amino-5-hydroxymethyl-2-methylpyrimidine + 5-(2-Hydroxyethyl)-4-methylthiazole. Thiamine + H2O <=> 4-Amino-5-hydroxymethyl-2-methylpyrimidine + 5-(2-Hydroxyethyl)-4-methylthiazole + H+ (R02133, EC 3.5.99.2). Catalysed by thiaminase (transcriptional activator TenA): tenA (GJW-30_1_01663).
* 4-Amino-5-aminomethyl-2-methylpyrimidine => 4-Amino-5-hydroxymethyl-2-methylpyrimidine. 4-Amino-5-aminomethyl-2-methylpyrimidine + H2O <=> 4-Amino-5-hydroxymethyl-2-methylpyrimidine + Ammonia (R09993, EC 3.5.99.2). Catalysed by thiaminase (transcriptional activator TenA): tenA.
* D-Glyceraldehyde 3-phosphate + Pyruvate => 1-Deoxy-D-xylulose 5-phosphate. Pyruvate + D-Glyceraldehyde 3-phosphate <=> 1-Deoxy-D-xylulose 5-phosphate + CO2 (R05636, EC 2.2.1.7). Catalysed by 1-deoxy-D-xylulose-5-phosphate synthase: dxs (GJW-30_1_02146).
* [Enzyme]-cysteine + L-Cysteine => [Enzyme]-S-sulfanylcysteine. [Enzyme]-cysteine + L-Cysteine <=> [Enzyme]-S-sulfanylcysteine + L-Alanine (R07460, EC 2.8.1.7). Catalysed by cysteine desulfurase: nifS (GJW-30_1_03399).
